Prephenate biosynthesis in Gossypium lobatum

Class: Metabolic intermediate biosynthesis. Proteins placed by automatic annotation (unreviewed entries).

Sub-pathway: prephenate from chorismate
Step 1 of 1: chorismate mutase (EC 5.4.99.5). Genes: Golob_016789 (A0A7J8M569), Golob_009687 (A0A7J8MJK1), Golob_005891 (A0A7J8MUL1), Golob_000633 (A0A7J8N8W6)
  chorismate = prephenate [RHEA:13897]
